One subsystem of AGORA2 Bifidobacterium pseudocatenulatum ERR1203976, a genome-scale metabolic model of Bifidobacterium pseudocatenulatum ERR1203976, version 2.01: 3 reactions and 3 genes.

1. ATP:(R)-Glycerate 3-Phosphotransferase Ec:2.7.1.31
   ATP + D-glycerate → 3-Phospho-D-glycerate + ADP + H+  (cytosol)
   Genes: ERR1203976.contigs.RAST.CDS.181 or ERR1203976.contigs.RAST.CDS.180

2. Isocitrate:NADP+ Oxidoreductase (Decarboxylating) Ec:1.1.1.42
   Isocitrate + NADP+ ⇌ oxalatosuccinate(3-) + H+ + NADPH  (cytosol)
   Genes: ERR1203976.contigs.RAST.CDS.1722

3. Oxalosuccinate:NADP+ Oxidoreductase (Decarboxylating) Ec:1.1.1.42
   oxalatosuccinate(3-) + H+ → 2-Oxoglutarate + CO2  (cytosol)
   Genes: ERR1203976.contigs.RAST.CDS.1722

Subsystem: Unassigned